# Lysine biosynthesis - Clostridiales bacterium FE2010
KEGG pathway cbaf00300
Organism: Clostridiales bacterium FE2010 (Prokaryotes > Bacteria > Clostridia > unclassified Eubacteriales)
Derived from the reference map by orthology, which does not show that the pathway is active here.
Only part of this genome's gene assignments is listed here.
Class: Metabolism > Amino acid metabolism

## Lysine biosynthesis, DAP aminotransferase pathway, aspartate => lysine (module M00527, complete in this genome)
(1) L-Aspartate => 4-Phospho-L-aspartate. ATP + L-Aspartate <=> ADP + 4-Phospho-L-aspartate (R00480, EC 2.7.2.4). Catalysed by aspartate kinase: JS518_11960.
(2) 4-Phospho-L-aspartate => L-Aspartate 4-semialdehyde. L-Aspartate 4-semialdehyde + Orthophosphate + NADP+ <=> 4-Phospho-L-aspartate + NADPH + H+ (R02291, EC 1.2.1.11). Catalysed by aspartate-semialdehyde dehydrogenase: asd (JS518_06245).
(3) L-Aspartate 4-semialdehyde => (2S,4S)-4-Hydroxy-2,3,4,5-tetrahydrodipicolinate. L-Aspartate 4-semialdehyde + Pyruvate <=> (2S,4S)-4-Hydroxy-2,3,4,5-tetrahydrodipicolinate + H2O (R10147, EC 4.3.3.7). Catalysed by 4-hydroxy-tetrahydrodipicolinate synthase: JS518_11295.
(4) (2S,4S)-4-Hydroxy-2,3,4,5-tetrahydrodipicolinate => 2,3,4,5-Tetrahydrodipicolinate. 2,3,4,5-Tetrahydrodipicolinate + NAD+ + H2O <=> (2S,4S)-4-Hydroxy-2,3,4,5-tetrahydrodipicolinate + NADH + H+ (R04198, EC 1.17.1.8). Catalysed by 4-hydroxy-tetrahydrodipicolinate reductase: JS518_11290. Alternatively: 2,3,4,5-Tetrahydrodipicolinate + NADP+ + H2O <=> (2S,4S)-4-Hydroxy-2,3,4,5-tetrahydrodipicolinate + NADPH + H+ (R04199, EC 1.17.1.8). Catalysed by 4-hydroxy-tetrahydrodipicolinate reductase: JS518_11290.
(5) 2,3,4,5-Tetrahydrodipicolinate <=> LL-2,6-Diaminoheptanedioate. LL-2,6-Diaminoheptanedioate + 2-Oxoglutarate <=> 2,3,4,5-Tetrahydrodipicolinate + L-Glutamate + H2O (R07613, EC 2.6.1.83). Catalysed by LL-diaminopimelate aminotransferase: JS518_10005.
(6) LL-2,6-Diaminoheptanedioate <=> meso-2,6-Diaminoheptanedioate (R02735, EC 5.1.1.7). Catalysed by diaminopimelate epimerase: JS518_03425.
(7) meso-2,6-Diaminoheptanedioate => L-Lysine. meso-2,6-Diaminoheptanedioate <=> L-Lysine + CO2 (R00451, EC 4.1.1.20). Catalysed by diaminopimelate decarboxylase: JS518_13310.

## Lysine biosynthesis, succinyl-DAP pathway, aspartate => lysine (module M00016, partly present)
(1) L-Aspartate => 4-Phospho-L-aspartate. Reaction R00480 (JS518_11960), as in step 1 of module M00527.
(2) 4-Phospho-L-aspartate => L-Aspartate 4-semialdehyde. Reaction R02291 (asd), as in step 2 of module M00527.
(3) L-Aspartate 4-semialdehyde => (2S,4S)-4-Hydroxy-2,3,4,5-tetrahydrodipicolinate. Reaction R10147 (JS518_11295), as in step 3 of module M00527.
(4) (2S,4S)-4-Hydroxy-2,3,4,5-tetrahydrodipicolinate => 2,3,4,5-Tetrahydrodipicolinate. Reaction R04198 (JS518_11290), as in step 4 of module M00527. Alternatively: Reaction R04199 (JS518_11290), as in step 4 of module M00527.
(5) 2,3,4,5-Tetrahydrodipicolinate => N-Succinyl-2-L-amino-6-oxoheptanedioate. Reaction R04365.
(6) N-Succinyl-2-L-amino-6-oxoheptanedioate <=> N-Succinyl-LL-2,6-diaminoheptanedioate. N-Succinyl-LL-2,6-diaminoheptanedioate + 2-Oxoglutarate <=> N-Succinyl-2-L-amino-6-oxoheptanedioate + L-Glutamate (R04475, EC 2.6.1.17). Catalysed by acetylornithine/N-succinyldiaminopimelate aminotransferase: JS518_02345.
(7) N-Succinyl-LL-2,6-diaminoheptanedioate => LL-2,6-Diaminoheptanedioate. N-Succinyl-LL-2,6-diaminoheptanedioate + H2O <=> Succinate + LL-2,6-Diaminoheptanedioate (R02734, EC 3.5.1.18). Catalysed by succinyl-diaminopimelate desuccinylase: pepV (JS518_01050).
(8) LL-2,6-Diaminoheptanedioate <=> meso-2,6-Diaminoheptanedioate. Reaction R02735 (JS518_03425), as in step 6 of module M00527.
(9) meso-2,6-Diaminoheptanedioate => L-Lysine. Reaction R00451 (JS518_13310), as in step 7 of module M00527.

## Further reactions
- L-2-Amino-6-oxoheptanedioate <=> meso-2,6-Diaminoheptanedioate. meso-2,6-Diaminoheptanedioate + NADP+ + H2O <=> L-2-Amino-6-oxoheptanedioate + Ammonia + NADPH + H+ (R02755, EC 1.4.1.16). Catalysed by diaminopimelate dehydrogenase: JS518_11285.
- meso-2,6-Diaminoheptanedioate => UDP-N-acetylmuramoyl-L-alanyl-gamma-D-glutamyl-meso-2,6-diaminopimelate. ATP + UDP-N-acetylmuramoyl-L-alanyl-D-glutamate + meso-2,6-Diaminoheptanedioate <=> ADP + Orthophosphate + UDP-N-acetylmuramoyl-L-alanyl-gamma-D-glutamyl-meso-2,6-diaminopimelate (R02788, EC 6.3.2.13). Catalysed by UDP-N-acetylmuramoyl-L-alanyl-D-glutamate--2,6-diaminopimelate ligase: JS518_02875.
- UDP-N-acetylmuramoyl-L-alanyl-gamma-D-glutamyl-meso-2,6-diaminopimelate => UDP-N-acetylmuramoyl-L-alanyl-D-glutamyl-6-carboxy-L-lysyl-D-alanyl-D-alanine. ATP + UDP-N-acetylmuramoyl-L-alanyl-gamma-D-glutamyl-meso-2,6-diaminopimelate + D-Alanyl-D-alanine <=> ADP + Orthophosphate + UDP-N-acetylmuramoyl-L-alanyl-D-glutamyl-6-carboxy-L-lysyl-D-alanyl-D-alanine (R04617, EC 6.3.2.10). Catalysed by UDP-N-acetylmuramoyl-tripeptide--D-alanyl-D-alanine ligase: JS518_05180.
- L-Homoserine <=> L-Aspartate 4-semialdehyde. L-Homoserine + NAD+ <=> L-Aspartate 4-semialdehyde + NADH + H+ (R01773, EC 1.1.1.3). Catalysed by homoserine dehydrogenase: JS518_13010.
- L-Homoserine <=> L-Aspartate 4-semialdehyde. L-Homoserine + NADP+ <=> L-Aspartate 4-semialdehyde + NADPH + H+ (R01775, EC 1.1.1.3). Catalysed by homoserine dehydrogenase: JS518_13010.

## Modules complete in this genome
- Lysine biosynthesis, DAP dehydrogenase pathway, aspartate => lysine (M00526)
- Lysine biosynthesis, DAP aminotransferase pathway, aspartate => lysine (M00527)
